Phosphatidylglycerol biosynthesis in Salipiger aestuarii

Class: Phospholipid metabolism. Proteins placed by automatic annotation (unreviewed entries).

Sub-pathway: phosphatidylglycerol from CDP-diacylglycerol
Step 2 of 2: phosphatidylglycerophosphatase (EC 3.1.3.27). Genes: ATI53_104621 (A0A327Y0N4)
  a 1,2-diacyl-sn-glycero-3-phospho-(1'-sn-glycero-3'-phosphate) + H2O = a 1,2-diacyl-sn-glycero-3-phospho-(1'-sn-glycerol) + phosphate [RHEA:33751]
